MapMan bin: Vesicle trafficking > exocytic trafficking > Exocyst complex > component SEC5
Species: Triticum turgidum
Database: MapMan bin assignment (PLAZA 5.0)
Identifier: 22.5.1.3
Parent bin: Vesicle trafficking > exocytic trafficking > Exocyst complex

Genes assigned to this bin (2):
- TRITD2Av1G183090
- TRITD2Bv1G150090
